Organism: Puma concolor. Proteins placed by automatic annotation (unreviewed entries).

Member: leukotriene-A4 hydrolase (EC 3.3.2.6). Genes: LTA4H (A0A6P6I282)
  leukotriene A4 + H2O = leukotriene B4 [RHEA:22324]

Pathway: leukotriene B4 biosynthesis (lipid metabolism) in Puma concolor.
